EMBL GEMs Flavobacterium crassostreae LPB0076: Membrane Lipid Metabolism
Organism: Flavobacterium crassostreae LPB0076
43 reactions and 19 genes.
The model file names no subsystems; reactions are grouped by the subsystem or pathway that their identifiers have in BiGG, VMH, KEGG or MetaCyc, so a group may be only a fragment of its pathway.

reaction | equation | compartment | EC | gene rule | PMID
Acetyl-CoA C-acyltransferase (decanoyl-CoA) (r) | 3-Oxododecanoyl-CoA + CoA -> Acetyl-CoA + Decanoyl-CoA (n-C10:0CoA) | cytosol | 2.3.1.9 | WP_066334774.1 | -
Acetyl-CoA C-acetyltransferase | 2 Acetyl-CoA <-> Acetoacetyl-CoA + CoA | cytosol | 2.3.1.9 | WP_066334554.1 or WP_066334774.1 | -
3-hydroxyacyl-CoA dehydrogenase (acetoacetyl-CoA) | Acetoacetyl-CoA + H+ + NADH <-> (S)-3-Hydroxybutanoyl-CoA + NAD+ | cytosol | 1.1.1.35 | WP_066331271.1 | -
3-hydroxyacyl-CoA dehydratase (3-hydroxybutanoyl-CoA) | (S)-3-Hydroxybutanoyl-CoA <-> Crotonoyl-CoA + H2O | cytosol | 4.2.1.55 | WP_066335096.1 | -
Acyl-CoA dehydrogenase (butanoyl-CoA) | Butanoyl-CoA + FAD <-> Crotonoyl-CoA + FADH2 | cytosol | 1.3.99.3 | WP_066335912.1 | -
Acetyl-CoA C-acyltransferase (butanoyl-CoA) (r) | Acetyl-CoA + Butanoyl-CoA <-> 3-Oxohexanoyl-CoA + CoA | cytosol | 2.3.1.9 | WP_066334774.1 | -
3-hydroxyacyl-CoA dehydrogenase (3-oxohexanoyl-CoA) | 3-Oxohexanoyl-CoA + H+ + NADH <-> (S)-3-Hydroxyhexanoyl-CoA + NAD+ | cytosol | 1.1.1.35 | WP_066331271.1 or WP_066334775.1 | -
3-hydroxyacyl-CoA dehydratase (3-hydroxyhexanoyl-CoA) | (S)-3-Hydroxyhexanoyl-CoA <-> H2O + Trans-Hex-2-enoyl-CoA | cytosol | 4.2.1.74 | WP_066335096.1 | -
Acyl-CoA dehydrogenase (hexanoyl-CoA) | FAD + Hexanoyl-CoA (n-C6:0CoA) <-> FADH2 + Trans-Hex-2-enoyl-CoA | cytosol | 1.3.99.3 | WP_066335912.1 | -
Acetyl-CoA C-acyltransferase (hexanoyl-CoA) (r) | Acetyl-CoA + Hexanoyl-CoA (n-C6:0CoA) <-> 3-Oxooctanoyl-CoA + CoA | cytosol | 2.3.1.9 | WP_066334774.1 | -
3-hydroxyacyl-CoA dehydrogenase (3-oxooctanoyl-CoA) | 3-Oxooctanoyl-CoA + H+ + NADH <-> (S)-3-Hydroxyoctanoyl-CoA + NAD+ | cytosol | 1.1.1.35 | WP_066331271.1 or WP_066334775.1 | -
3-hydroxyacyl-CoA dehydratase (3-hydroxyoctanoyl-CoA) | (S)-3-Hydroxyoctanoyl-CoA <-> H2O + Trans-Oct-2-enoyl-CoA | cytosol | 4.2.1.74 | WP_066335096.1 | -
Acyl-CoA dehydrogenase (octanoyl-CoA) | FAD + Octanoyl-CoA (n-C8:0CoA) <-> FADH2 + Trans-Oct-2-enoyl-CoA | cytosol | 1.3.99.3 | WP_066335912.1 | -
Acetyl-CoA C-acyltransferase (octanoyl-CoA) (r) | Acetyl-CoA + Octanoyl-CoA (n-C8:0CoA) <-> 3-Oxodecanoyl-CoA + CoA | cytosol | 2.3.1.9 | WP_066334774.1 | -
3-hydroxyacyl-CoA dehydrogenase (3-oxodecanoyl-CoA) | 3-Oxodecanoyl-CoA + H+ + NADH <-> (S)-3-Hydroxydecanoyl-CoA + NAD+ | cytosol | 1.1.1.35 | WP_066331271.1 or WP_066334775.1 | -
3-hydroxyacyl-CoA dehydratase (3-hydroxydecanoyl-CoA) | (S)-3-Hydroxydecanoyl-CoA <-> Trans-Dec-2-enoyl-CoA + H2O | cytosol | 4.2.1.74 | WP_066335096.1 | -
Acyl-CoA dehydrogenase (decanoyl-CoA) | Decanoyl-CoA (n-C10:0CoA) + FAD <-> Trans-Dec-2-enoyl-CoA + FADH2 | cytosol | 1.3.99.3 | WP_066335912.1 | -
Acetyl-CoA C-acyltransferase (dodecanoyl-CoA) (r) | Acetyl-CoA + Dodecanoyl-CoA (n-C12:0CoA) <-> 3-Oxotetradecanoyl-CoA + CoA | cytosol | 2.3.1.9 | WP_066334774.1 | -
3-hydroxyacyl-CoA dehydrogenase (3-oxotetradecanoyl-CoA) | 3-Oxotetradecanoyl-CoA + H+ + NADH <-> (S)-3-Hydroxytetradecanoyl-CoA + NAD+ | cytosol | 1.1.1.35 | WP_066331271.1 or WP_066334775.1 | -
3-hydroxyacyl-CoA dehydratase (3-hydroxytetradecanoyl-CoA) | (S)-3-Hydroxytetradecanoyl-CoA <-> H2O + Trans-Tetradec-2-enoyl-CoA | cytosol | 4.2.1.74 | WP_066335096.1 | -
Acyl-CoA dehydrogenase (tetradecanoyl-CoA) | FAD + Tetradecanoyl-CoA (n-C14:0CoA) <-> FADH2 + Trans-Tetradec-2-enoyl-CoA | cytosol | 1.3.99.3 | WP_066335912.1 | -
3-cis-2-trans-enoyl-CoA isomerase | Tetradecenoyl-CoA (n-C14:1CoA) <-> Trans-Tetradec-2-enoyl-CoA | cytosol | 5.3.3.8 | WP_066335096.1 | -
Acetyl-CoA C-acyltransferase (tetradecanoyl-CoA) (r) | Acetyl-CoA + Tetradecanoyl-CoA (n-C14:0CoA) <-> 3-Oxohexadecanoyl-CoA + CoA | cytosol | 2.3.1.9 | WP_066334774.1 | -
3-hydroxyacyl-CoA dehydrogenase (3-oxohexadecanoyl-CoA) | 3-Oxohexadecanoyl-CoA + H+ + NADH <-> (S)-3-Hydroxyhexadecanoyl-CoA + NAD+ | cytosol | 1.1.1.35 | WP_066331271.1 or WP_066334775.1 | -
3-hydroxyacyl-CoA dehydratase (3-hydroxyhexadecanoyl-CoA) | (S)-3-Hydroxyhexadecanoyl-CoA <-> H2O + Trans-Hexadec-2-enoyl-CoA | cytosol | 4.2.1.74 | WP_066335096.1 | -
Acyl-CoA dehydrogenase (hexadecanoyl-CoA) | FAD + Palmitoyl-CoA (n-C16:0CoA) <-> FADH2 + Trans-Hexadec-2-enoyl-CoA | cytosol | 1.3.99.3 | WP_066335912.1 | -
3-cis-2-trans-enoyl-CoA isomerase | Hexadecenoyl-CoA (n-C16:1CoA) <-> Trans-Hexadec-2-enoyl-CoA | cytosol | 5.3.3.8 | WP_066335096.1 | -
Acetyl-CoA acyltransferase (hexadecanoyl-CoA), (r) | 3-Oxooctadecanoyl-CoA + CoA <-> Acetyl-CoA + Palmitoyl-CoA (n-C16:0CoA) | cytosol | - | - | -
Acetyl-CoA carboxylase | Acetyl-CoA + ATP + Bicarbonate -> ADP + H+ + Malonyl-CoA + Phosphate | cytosol | 6.4.1.2 | WP_066331974.1 and WP_066333260.1 and WP_066333263.1 and WP_066335354.1 | -
Malonyl-CoA-ACP transacylase | Acyl carrier protein + Malonyl-CoA <-> CoA + Malonyl-[acyl-carrier protein] | cytosol | 2.3.1.86 | WP_066336170.1 | -
Beta-ketoacyl-ACP synthase | Acetyl-ACP + H+ + Malonyl-[acyl-carrier protein] -> Acyl carrier protein + Acetoacetyl-ACP + CO2 | cytosol | 2.3.1.86 | WP_066333332.1 or WP_066333420.1 or WP_066333433.1 or WP_066334882.1 or (WP_066333420.1 and WP_066333433.1) | -
Acetyl-CoA ACP transacylase | Acyl carrier protein + Acetyl-CoA <-> Acetyl-ACP + CoA | cytosol | 2.3.1.86 | WP_066333420.1 or WP_066333433.1 or WP_066333842.1 or WP_066334882.1 or (WP_007137004.1 and WP_066333842.1) | -
Beta-ketoacyl-ACP synthase (2) | Acetyl-CoA + H+ + Malonyl-[acyl-carrier protein] -> Acetoacetyl-ACP + CO2 + CoA | cytosol | 2.3.1.180 | WP_066333420.1 or WP_066333433.1 or WP_066333842.1 or (WP_066333420.1 and WP_066333433.1) | -
3-hydroxy-myristoyl-ACP synthesis | Dodecanoyl-ACP (n-C12:0ACP) + 2 H+ + Malonyl-[acyl-carrier protein] + NADPH -> (R)-3-Hydroxytetradecanoyl-[acyl-carrier protein] + Acyl carrier protein + CO2 + NADP+ | cytosol | - | (WP_066331645.1 and WP_066333420.1) or (WP_066331645.1 and WP_066333420.1 and WP_066333433.1) or (WP_066333420.1 and WP_066333433.1 and WP_066334203.1) | -
Malonyl-ACP decarboxylase | H+ + Malonyl-[acyl-carrier protein] -> Acetyl-ACP + CO2 | cytosol | 4.1.1.87 | WP_066333420.1 or WP_066333433.1 | -
Acyl-CoA dehydrogenase (dodecanoyl-CoA) | Dodecanoyl-CoA (n-C12:0CoA) + FAD -> Trans-Dodec-2-enoyl-CoA + FADH2 | cytosol | 1.3.99.3 | WP_066335912.1 | -
3-hydroxyacyl-CoA dehydratase (3-hydroxydodecanoyl-CoA) | (S)-3-Hydroxydodecanoyl-CoA <-> Trans-Dodec-2-enoyl-CoA + H2O | cytosol | 4.2.1.74 | WP_066335096.1 | -
Acyl-CoA dehydrogenase (octadecanoyl-CoA) | FAD + Stearoyl-CoA (n-C18:0CoA) <-> FADH2 + Trans-Octadec-2-enoyl-CoA | cytosol | - | WP_066335912.1 | -
3-cis-2-trans-enoyl-CoA isomerase | Octadecenoyl-CoA (n-C18:1CoA) <-> Trans-Octadec-2-enoyl-CoA | cytosol | 5.3.3.8 | WP_066335096.1 | -
3-hydroxyacyl-CoA dehydratase (3-hydroxyoctadecanoyl-CoA) | (S)-3-Hydroxyoctadecanoyl-CoA <-> H2O + Trans-Octadec-2-enoyl-CoA | cytosol | 4.2.1.134 | WP_066335096.1 | -
3-hydroxyacyl-CoA dehydrogenase (3-oxododecanoyl-CoA) | 3-Oxododecanoyl-CoA + H+ + NADH <-> (S)-3-Hydroxydodecanoyl-CoA + NAD+ | cytosol | 1.1.1.35 | WP_066331271.1 or WP_066334775.1 | -
3-hydroxyacyl-CoA dehydrogenase (3-oxooctadecanoyl-CoA), peroxisomal | 3-Oxooctadecanoyl-CoA + H+ + NADH <-> (S)-3-Hydroxyoctadecanoyl-CoA + NAD+ | cytosol | 1.1.1.35 | WP_066331271.1 | -
3-hydroxyacyl-CoA dehydrogenase (3-oxooctadecanoyl-CoA) | (S)-3-Hydroxyoctadecanoyl-CoA + NAD+ -> 3-Oxooctadecanoyl-CoA + H+ + NADH | cytosol | 1.1.1.35 | - | -

Genes: WP_066334554.1, WP_066334774.1, WP_066331974.1, WP_066333260.1, WP_066333263.1, WP_066335354.1, WP_066335912.1, WP_066333420.1, WP_066333433.1, WP_066333842.1, WP_066334882.1, WP_007137004.1, WP_066335096.1, WP_066331271.1, WP_066334775.1, WP_066333332.1, WP_066331645.1, WP_066334203.1, WP_066336170.1